Organism: Brevibacillus centrosporus. Proteins placed by automatic annotation (unreviewed entries).

Sub-pathway: glycine from L-serine
Step 1 of 1: glycine hydroxymethyltransferase (EC 2.1.2.1). Genes: glyA (SAMN05518846_10671, A0A1I3UTU8)
  (6R)-5,10-methylene-5,6,7,8-tetrahydrofolate + glycine + H2O = (6S)-5,6,7,8-tetrahydrofolate + L-serine [RHEA:15481]

Pathway: glycine biosynthesis (amino-acid biosynthesis) in Brevibacillus centrosporus.
